L-arabinan degradation in Aspergillus fijiensis CBS 313.89

Class: Glycan metabolism. Proteins placed by automatic annotation (unreviewed entries).

Other members. Genes: BO72DRAFT_439212 (A0A8G1RHS4), BO72DRAFT_505464 (A0A8G1RU84), BO72DRAFT_503095 (A0A8G1RVA1), BO72DRAFT_446231 (A0A8G1RW70), BO72DRAFT_493510 (A0A8G1RYL4), BO72DRAFT_443770 (A0A8G1S0V1), BO72DRAFT_104413 (A0A8G1VYL0), BO72DRAFT_67504 (A0A8G1VZC0)
